L-methionine biosynthesis via de novo pathway in Pyrobaculum calidifontis JCM 11548

Class: Amino-acid biosynthesis. Proteins placed by automatic annotation (unreviewed entries).

Other members. Genes: Pcal_0379 (A3MT47)
